Lysine biosynthesis in Trichlorobacter lovleyi IAE

Genome GCF_015239775.1 (Thermodesulfobacteriota); 8 of 12 orthologous groups present.

- MetL1, Aspartate kinase (COG0527; EC 2.7.2.4): FY034_RS02190 (WP_265553409.1, 407 aa), FY034_RS11395 (WP_265550618.1, 404 aa)
- Asd, Aspartate-semialdehyde dehydrogenase (COG0136; EC 1.2.1.11): FY034_RS01010 (WP_265553117.1, 366 aa)
- DapA, 4-hydroxy-tetrahydrodipicolinate synthase (COG0329; EC 4.3.3.7): FY034_RS14135 (WP_265551657.1, 290 aa)
- DapB, 4-hydroxy-tetrahydrodipicolinate reductase (COG0289; EC 1.17.1.8): FY034_RS14130 (WP_265551655.1, 266 aa)
- DapF, Diaminopimelate epimerase (COG0253; EC 5.1.1.7): FY034_RS15585 (WP_265552164.1, 278 aa)
- LysA, Diaminopimelate decarboxylase (COG0019; EC 4.1.1.20): FY034_RS07155 (WP_265554749.1, 384 aa), FY034_RS14065 (WP_265551632.1, 439 aa)
- LysX, LysW-2-aminoadipate ligase (COG0189; EC 6.3.2.43): FY034_RS18250 (WP_265555344.1, 317 aa)
- Saccharopine reductase, EC 1.5.1.10 (COG1748): FY034_RS07150 (WP_265554748.1, 398 aa)
Not found in this genome: DapD (COG2171), AbgB (COG1473), ARO8 (COG1167), Lys2b (COG3320)
